# Glycolysis / Gluconeogenesis - Phyllopteryx taeniolatus (common seadragon)
KEGG pathway ptao00010
Organism: Phyllopteryx taeniolatus (common seadragon) (Eukaryotes > Animals > Fishes > other Teleostei)
Derived from the reference map by orthology, which does not show that the pathway is active here.
Class: Metabolism > Carbohydrate metabolism

Glycolysis is the process of converting glucose into pyruvate and generating small amounts of ATP (energy) and NADH (reducing power). It is a central pathway that produces important precursor metabolites: six-carbon compounds of glucose-6P and fructose-6P and three-carbon compounds of glycerone-P, glyceraldehyde-3P, glycerate-3P, phosphoenolpyruvate, and pyruvate. Acetyl-CoA, another important precursor metabolite, is produced by oxidative decarboxylation of pyruvate. When the enzyme genes of this pathway are examined in completely sequenced genomes, the reaction steps of three-carbon compounds from glycerone-P to pyruvate form a conserved core module, which is found in almost all organisms and which sometimes contains operon structures in bacterial genomes. Gluconeogenesis is a synthesis pathway of glucose from noncarbohydrate precursors. It is essentially a reversal of glycolysis with minor variations of alternative paths.

Glycolysis (Embden-Meyerhof pathway), glucose => pyruvate (module M00001, complete in this genome):
1) alpha-D-Glucose => alpha-D-Glucose 6-phosphate. ATP + alpha-D-Glucose <=> ADP + alpha-D-Glucose 6-phosphate (R01786, EC 2.7.1.1, 2.7.1.2). Catalysed by hexokinase: 133467726, 133474336, hk2 (133474696), 133476611; glucokinase: gck (133475114). Alternatively: alpha-D-Glucose + ADP <=> alpha-D-Glucose 6-phosphate + AMP (R09085, EC 2.7.1.147). Catalysed by ADP-dependent glucokinase: adpgk2 (133474316), adpgk (133477957).
2) alpha-D-Glucose 6-phosphate <=> D-Fructose 6-phosphate (R13199, EC 5.3.1.9). Catalysed by glucose-6-phosphate isomerase: gpib (133474143), gpia (133478722).
3) D-Fructose 6-phosphate => D-Fructose 1,6-bisphosphate. ATP + D-Fructose 6-phosphate <=> ADP + D-Fructose 1,6-bisphosphate (R00756, EC 2.7.1.11). Catalysed by 6-phosphofructokinase 1: 133464942, pfkpa (133470220), pfkmb (133483977), pfkla (133486536), pfkpb (133488990).
4) D-Fructose 1,6-bisphosphate <=> Glycerone phosphate + D-Glyceraldehyde 3-phosphate (R01068, EC 4.1.2.13). Catalysed by fructose-bisphosphate aldolase, class I: 133465632, aldocb (133467127), aldoab (133469696), aldoca (133482636), aldob (133484496).
5) Glycerone phosphate <=> D-Glyceraldehyde 3-phosphate. D-Glyceraldehyde 3-phosphate <=> Glycerone phosphate (R01015, EC 5.3.1.1). Catalysed by triosephosphate isomerase (TIM): tpi1b (133479249).
6) D-Glyceraldehyde 3-phosphate <=> 3-Phospho-D-glyceroyl phosphate. D-Glyceraldehyde 3-phosphate + Orthophosphate + NAD+ <=> 3-Phospho-D-glyceroyl phosphate + NADH + H+ (R01061, EC 1.2.1.12). Catalysed by glyceraldehyde 3-phosphate dehydrogenase (phosphorylating): gapdh (133479738); glyceraldehyde-3-phosphate dehydrogenase (phosphorylating), spermatogenic: gapdhs (133479605).
7) 3-Phospho-D-glyceroyl phosphate <=> 3-Phospho-D-glycerate. ATP + 3-Phospho-D-glycerate <=> ADP + 3-Phospho-D-glyceroyl phosphate (R01512, EC 2.7.2.3). Catalysed by phosphoglycerate kinase: pgk1 (133466778).
8) 3-Phospho-D-glycerate <=> 2-Phospho-D-glycerate. 2-Phospho-D-glycerate <=> 3-Phospho-D-glycerate (R01518, EC 5.4.2.11). Catalysed by 2,3-bisphosphoglycerate-dependent phosphoglycerate mutase: 133476353, 133485425, pgam2 (133490164); bisphosphoglycerate/phosphoglycerate mutase: 133477980, bpgm (133478226).
9) 2-Phospho-D-glycerate <=> Phosphoenolpyruvate. 2-Phospho-D-glycerate <=> Phosphoenolpyruvate + H2O (R00658, EC 4.2.1.11). Catalysed by enolase 1/2/3: 133470671, eno3 (133472350), eno1a (133475620), 133479194, eno1b (133483828); enolase 4: eno4 (133485845).
10) Phosphoenolpyruvate => Pyruvate. ATP + Pyruvate <=> ADP + Phosphoenolpyruvate (R00200, EC 2.7.1.40). Catalysed by pyruvate kinase: pkma (133474187), pkmb (133478582), pklr (133479219).

Gluconeogenesis, oxaloacetate => fructose-6P (module M00003, complete in this genome):
1) Oxaloacetate => Phosphoenolpyruvate. GTP + Oxaloacetate <=> GDP + Phosphoenolpyruvate + CO2 (R00431, EC 4.1.1.32). Catalysed by phosphoenolpyruvate carboxykinase (GTP): pck2 (133470498), pck1 (133483928). Alternatively: ITP + Oxaloacetate <=> IDP + Phosphoenolpyruvate + CO2 (R00726, EC 4.1.1.32). Catalysed by phosphoenolpyruvate carboxykinase (GTP): pck2, pck1.
2) Phosphoenolpyruvate <=> 2-Phospho-D-glycerate. Reaction R00658 (133470671, eno3, eno1a, 133479194, eno1b, eno4), as in step 9 of module M00001.
3) 2-Phospho-D-glycerate <=> 3-Phospho-D-glycerate. Reaction R01518 (133476353, 133485425, pgam2, 133477980, bpgm), as in step 8 of module M00001.
4) 3-Phospho-D-glycerate <=> 3-Phospho-D-glyceroyl phosphate. Reaction R01512 (pgk1), as in step 7 of module M00001.
5) 3-Phospho-D-glyceroyl phosphate <=> D-Glyceraldehyde 3-phosphate. Reaction R01061 (gapdh, gapdhs), as in step 6 of module M00001.
6) D-Glyceraldehyde 3-phosphate <=> Glycerone phosphate. Reaction R01015 (tpi1b), as in step 5 of module M00001.
7) Glycerone phosphate + D-Glyceraldehyde 3-phosphate <=> D-Fructose 1,6-bisphosphate. Reaction R01068 (133465632, aldocb, aldoab, aldoca, aldob), as in step 4 of module M00001.
8) D-Fructose 1,6-bisphosphate => D-Fructose 6-phosphate. D-Fructose 1,6-bisphosphate + H2O <=> D-Fructose 6-phosphate + Orthophosphate (R00762, EC 3.1.3.11). Catalysed by fructose-1,6-bisphosphatase I: 133465100, 133474928, fbp2 (133474929).

Pyruvate oxidation, pyruvate => acetyl-CoA (module M00307, complete in this genome):
1) Pyruvate + Thiamin diphosphate => 2-(alpha-Hydroxyethyl)thiamine diphosphate. Pyruvate + Thiamin diphosphate <=> 2-(alpha-Hydroxyethyl)thiamine diphosphate + CO2 (R00014, EC 1.2.4.1). Catalysed by pyruvate dehydrogenase E1 component subunit alpha: pdha1a (133466936), 133469923; pyruvate dehydrogenase E1 component subunit beta: pdhb (133483407).
2) 2-(alpha-Hydroxyethyl)thiamine diphosphate + Enzyme N6-(lipoyl)lysine <=> [Dihydrolipoyllysine-residue acetyltransferase] S-acetyldihydrolipoyllysine + Thiamin diphosphate (R03270, EC 1.2.4.1). Catalysed by pyruvate dehydrogenase E1 component subunit alpha: pdha1a, 133469923; pyruvate dehydrogenase E1 component subunit beta: pdhb.
3) [Dihydrolipoyllysine-residue acetyltransferase] S-acetyldihydrolipoyllysine <=> Acetyl-CoA + Enzyme N6-(dihydrolipoyl)lysine. Acetyl-CoA + Enzyme N6-(dihydrolipoyl)lysine <=> CoA + [Dihydrolipoyllysine-residue acetyltransferase] S-acetyldihydrolipoyllysine (R02569, EC 2.3.1.12). Catalysed by pyruvate dehydrogenase E2 component (dihydrolipoyllysine-residue acetyltransferase): dlat (133466807).
* Alternative to steps 1-3: Pyruvate => Acetyl-CoA. Pyruvate + CoA + NAD+ <=> Acetyl-CoA + CO2 + NADH + H+ (R00209, EC 1.2.1.104). Catalysed by pyruvate dehydrogenase E1 component subunit alpha: pdha1a, 133469923; pyruvate dehydrogenase E1 component subunit beta: pdhb; dihydrolipoyl dehydrogenase: dldh (133477931); pyruvate dehydrogenase E2 component (dihydrolipoyllysine-residue acetyltransferase): dlat.
4) Enzyme N6-(dihydrolipoyl)lysine <=> Enzyme N6-(lipoyl)lysine. Enzyme N6-(dihydrolipoyl)lysine + NAD+ <=> Enzyme N6-(lipoyl)lysine + NADH + H+ (R07618, EC 1.8.1.4). Catalysed by dihydrolipoyl dehydrogenase: dldh.

Further reactions:
* alpha-D-Glucose <=> beta-D-Glucose (R01602, EC 5.1.3.3). Catalysed by aldose 1-epimerase: galm (133485809).
* beta-D-Glucose => beta-D-Glucose 6-phosphate. ATP + beta-D-Glucose <=> ADP + beta-D-Glucose 6-phosphate (R01600, EC 2.7.1.1, 2.7.1.2). Catalysed by hexokinase: 133467726, 133474336, hk2, 133476611; glucokinase: gck.
* beta-D-Glucose <=> beta-D-Glucose 6-phosphate. beta-D-Glucose + ADP <=> beta-D-Glucose 6-phosphate + AMP (R09086, EC 2.7.1.147). Catalysed by ADP-dependent glucokinase: adpgk2, adpgk.
* alpha-D-Glucose 6-phosphate => alpha-D-Glucose. alpha-D-Glucose 6-phosphate + H2O <=> alpha-D-Glucose + Orthophosphate (R01788, EC 3.1.3.9). Catalysed by glucose-6-phosphatase: g6pc1a.2 (133468922), g6pc1a.1 (133468923), g6pc3 (133469343), 133486719.
* alpha-D-Glucose 6-phosphate <=> beta-D-Glucose 6-phosphate (R02739, EC 5.3.1.9). Catalysed by glucose-6-phosphate isomerase: gpib, gpia.
* alpha-D-Glucose 6-phosphate <=> beta-D-Fructose 6-phosphate (R02740, EC 5.3.1.9). Catalysed by glucose-6-phosphate isomerase: gpib, gpia.
* 3-Phospho-D-glyceroyl phosphate <=> 2,3-Bisphospho-D-glycerate (R01662, EC 5.4.2.4). Catalysed by bisphosphoglycerate/phosphoglycerate mutase: 133477980, bpgm.
* 2,3-Bisphospho-D-glycerate <=> 3-Phospho-D-glycerate. 2,3-Bisphospho-D-glycerate + Protein histidine <=> 3-Phospho-D-glycerate + Protein N(tau)-phospho-L-histidine (R01516, EC 5.4.2.11). Catalysed by bisphosphoglycerate/phosphoglycerate mutase: 133477980, bpgm.
* 2,3-Bisphospho-D-glycerate => 2-Phospho-D-glycerate. 2,3-Bisphospho-D-glycerate + H2O <=> 2-Phospho-D-glycerate + Orthophosphate (R09532, EC 3.1.3.80). Catalysed by multiple inositol-polyphosphate phosphatase / 2,3-bisphosphoglycerate 3-phosphatase: minpp1b (133469139), 133486224.
* Acetate => Acetyl-CoA. ATP + Acetate + CoA <=> AMP + Diphosphate + Acetyl-CoA (R00235, EC 6.2.1.1). Catalysed by acetyl-CoA synthetase: acss1 (133467947), acss2 (133481949).
* Acetaldehyde <=> Acetate. Acetaldehyde + NAD+ + H2O <=> Acetate + NADH + H+ (R00710, EC 1.2.1.3). Catalysed by aldehyde dehydrogenase (NAD+): aldh16a1 (133465580), aldh3a2b (133466832), 133479626, 133482201; aldehyde dehydrogenase family 9 member A1: aldh9a1a.1 (133480294), aldh9a1b (133488619); aldehyde dehydrogenase family 7 member A1: aldh7a1 (133480652).
* Acetaldehyde <=> Acetate. Acetaldehyde + NADP+ + H2O <=> Acetate + NADPH + H+ (R00711, EC 1.2.1.5). Catalysed by aldehyde dehydrogenase (NAD(P)+): aldh3b4 (133475412).
* (S)-Lactate <=> Pyruvate. (S)-Lactate + NAD+ <=> Pyruvate + NADH + H+ (R00703, EC 1.1.1.27). Catalysed by L-lactate dehydrogenase: ldhba (133472061), ldha (133477789).
* Ethanol <=> Acetaldehyde. Ethanol + NADP+ <=> Acetaldehyde + NADPH + H+ (R00746, EC 1.1.1.2). Catalysed by alcohol dehydrogenase (NADP+): akr1a1a (133475377).
* Ethanol <=> Acetaldehyde. Ethanol + NAD+ <=> Acetaldehyde + NADH + H+ (R00754, EC 1.1.1.1). Catalysed by S-(hydroxymethyl)glutathione dehydrogenase / alcohol dehydrogenase: 133484646, 133487350.
* D-Glucose 1-phosphate <=> alpha-D-Glucose 6-phosphate (R00959, EC 5.4.2.2). Catalysed by phosphoglucomutase: pgm1 (133480536), 133488433; phosphoglucomutase / phosphopentomutase: pgm2 (133477027).

Modules complete in this genome:
* Glycolysis, core module involving three-carbon compounds (M00002)
* Gluconeogenesis, oxaloacetate => fructose-6P (M00003)
* Glycolysis (Embden-Meyerhof pathway), glucose => pyruvate (M00001)
* Pyruvate oxidation, pyruvate => acetyl-CoA (M00307)
